Organism: Pisum sativum
Source: MapMan bin assignment (PLAZA 5.0)

Genes assigned to this bin (6):
Psat1g001680 Psat4g188680 Psat6g016920 Psat6g170600 Psat7g128880 Psat7g144320

MapMan bin: Protein homeostasis > protein quality control > Hsp60 chaperone system > chaperone (Hsp60)
Identifier: 19.1.7.1
Parent bin: Protein homeostasis > protein quality control > Hsp60 chaperone system
